Organism: Vandammella animalimorsus. Proteins placed by automatic annotation (unreviewed entries).

Sub-pathway: (S)-tetrahydrodipicolinate from L-aspartate
Step 1 of 4: aspartate kinase (EC 2.7.2.4). Genes: CK625_09535 (A0A2A2AG52)
  L-aspartate + ATP = 4-phospho-L-aspartate + ADP [RHEA:23776]
Step 2 of 4: aspartate-semialdehyde dehydrogenase (EC 1.2.1.11). Genes: asd (CK625_02410, A0A2A2AKX4)
  L-aspartate 4-semialdehyde + phosphate + NADP(+) = 4-phospho-L-aspartate + NADPH + H(+) [RHEA:24284]
Step 3 of 4: 4-hydroxy-tetrahydrodipicolinate synthase (EC 4.3.3.7). Genes: dapA (CK625_00850, A0A2A2AK42)
  L-aspartate 4-semialdehyde + pyruvate = (2S,4S)-4-hydroxy-2,3,4,5-tetrahydrodipicolinate + H2O + H(+) [RHEA:34171]
Step 4 of 4: 4-hydroxy-tetrahydrodipicolinate reductase (EC 1.17.1.8). Genes: dapB (CK625_09245, A0A2A2AE96)
  (S)-2,3,4,5-tetrahydrodipicolinate + NADP(+) + H2O = (2S,4S)-4-hydroxy-2,3,4,5-tetrahydrodipicolinate + NADPH + H(+) [RHEA:35331]
  (S)-2,3,4,5-tetrahydrodipicolinate + NAD(+) + H2O = (2S,4S)-4-hydroxy-2,3,4,5-tetrahydrodipicolinate + NADH + H(+) [RHEA:35323]

Sub-pathway: LL-2,6-diaminopimelate from (S)-tetrahydrodipicolinate (succinylase route)
Step 1 of 3: 2,3,4,5-tetrahydropyridine-2,6-dicarboxylate N-succinyltransferase (EC 2.3.1.117). Genes: dapD (CK625_02305, A0A2A2AKS2)
  (S)-2,3,4,5-tetrahydrodipicolinate + succinyl-CoA + H2O = (S)-2-succinylamino-6-oxoheptanedioate + CoA [RHEA:17325]
Step 3 of 3: succinyl-diaminopimelate desuccinylase (EC 3.5.1.18). Genes: dapE (CK625_04045, A0A2A2ALN6)
  N-succinyl-(2S,6S)-2,6-diaminopimelate + H2O = (2S,6S)-2,6-diaminopimelate + succinate [RHEA:22608]

Sub-pathway: DL-2,6-diaminopimelate from LL-2,6-diaminopimelate
Step 1 of 1: diaminopimelate epimerase (EC 5.1.1.7). Genes: dapF (CK625_12275, A0A2A2ACZ1)
  (2S,6S)-2,6-diaminopimelate = meso-2,6-diaminopimelate [RHEA:15393]

Sub-pathway: L-lysine from DL-2,6-diaminopimelate
Step 1 of 1: diaminopimelate decarboxylase (EC 4.1.1.20). Genes: lysA (CK625_03530, A0A2A2ALG0)
  meso-2,6-diaminopimelate + H(+) = L-lysine + CO2 [RHEA:15101]

Pathway: L-lysine biosynthesis via DAP pathway (amino-acid biosynthesis) in Vandammella animalimorsus.
